MapMan bin: Vesicle trafficking > exocytic trafficking > Exocyst complex > component SEC10
Species: Medicago truncatula
Database: MapMan bin assignment (PLAZA 5.0)
Identifier: 22.5.1.6
Parent bin: Vesicle trafficking > exocytic trafficking > Exocyst complex

Genes assigned to this bin (1):
- Medtr8g023330
